Organism: Methylobacterium radiotolerans JCM 2831. Proteins placed by automatic annotation (unreviewed entries).

Sub-pathway: L-ornithine and urea from L-arginine
Step 1 of 1: arginase (EC 3.5.3.1). Genes: Mrad2831_2470 (B1LZY2)
  L-arginine + H2O = urea + L-ornithine [RHEA:20569]

Pathway: urea cycle (nitrogen metabolism) in Methylobacterium radiotolerans JCM 2831.
